Propanoate degradation in Citrifermentans bemidjiense Bem

Class: Organic acid metabolism. Proteins placed by automatic annotation (unreviewed entries).

Member: aconitate hydratase (EC 4.2.1.3); 2-methylisocitrate dehydratase (EC 4.2.1.99). Genes: acnB (Gbem_1294, B5EI49)
  citrate = D-threo-isocitrate [RHEA:10336]
  (2S,3R)-3-hydroxybutane-1,2,3-tricarboxylate = 2-methyl-cis-aconitate + H2O [RHEA:17941]
